Organism: Kuraishia capsulata CBS 1993. Proteins placed by automatic annotation (unreviewed entries).

Sub-pathway: L-homoserine from L-aspartate
Step 2 of 3: aspartate-semialdehyde dehydrogenase (EC 1.2.1.11). Genes: KUCA_T00004395001 (W6MQ09)
  L-aspartate 4-semialdehyde + phosphate + NADP(+) = 4-phospho-L-aspartate + NADPH + H(+) [RHEA:24284]
Step 3 of 3: homoserine dehydrogenase (EC 1.1.1.3). Genes: KUCA_T00005981001 (W6MT25)
  L-homoserine + NADP(+) = L-aspartate 4-semialdehyde + NADPH + H(+) [RHEA:15761]

Not placed at a step:
Other members. Genes: KUCA_T00001475001 (W6MU92)

Pathway: L-methionine biosynthesis via de novo pathway (amino-acid biosynthesis) in Kuraishia capsulata CBS 1993.
